A KEGG organism pathway
Organism: Corynebacterium felinum (Prokaryotes > Bacteria > Actinomycetota > Corynebacterium)
The steps and any description are KEGG's general ones. This genome's genes are matched to them by orthology.

[Interactions and regulation (reference wiring, genes placed by orthology)]
CFELI_11490 [MMAB] activates Cob(II)alamin by binding.
Cobamide coenzyme activates mutB/mutA.

[Genes]
metH (CFELI_07020): Methionine synthase [K00548; EC 2.1.1.13]
CFELI_11490: Cob(I)yrinic acid a,c-diamide adenosyltransferase [K00798; EC 2.5.1.17]
mutB (CFELI_07110): Methylmalonyl-CoA mutase large subunit [K01847; EC 5.4.99.2]
mutA (CFELI_07115): Methylmalonyl-CoA mutase small subunit [K01847; EC 5.4.99.2]

The pathway described above: Cobalamin transport and metabolism - Corynebacterium felinum
KEGG pathway cfeu04980
Class: Organismal Systems > Digestive system
